KBase model GCF_000214415.1: Arginine and proline metabolism
Organism: Methanotorris igneus Kol 5
11 reactions and 8 genes.
The model file names no subsystems; reactions are grouped by the subsystem or pathway that their identifiers have in BiGG, VMH, KEGG or MetaCyc, so a group may be only a fragment of its pathway.

1. L-glutamate 5-semialdehyde dehydratase (spontaneous)
   L-Glutamate5-semialdehyde → H2O + H+ + 1-Pyrroline-5-carboxylate  (cytosol)
   KEGG R03314

2. N2-Acetyl-L-ornithine:2-oxoglutarate aminotransferase, EC 2.6.1.11
   2-Oxoglutarate + N-Acetylornithine ⇌ L-Glutamate + 2-Acetamido-5-oxopentanoate  (cytosol)
   Genes: METIG_RS05940
   KEGG R02283

3. Acetyl-CoA:L-glutamate N-acetyltransferase, EC 2.3.1.1
   Acetyl-CoA + L-Glutamate ⇌ CoA + H+ + N-Acetyl-L-glutamate  (cytosol)
   Genes: argJ
   KEGG R00259

4. N2-Acetyl-L-ornithine:L-glutamate N-acetyltransferase, EC 2.3.1.35
   L-Glutamate + N-Acetylornithine ⇌ Ornithine + N-Acetyl-L-glutamate  (cytosol)
   Genes: argJ
   KEGG R02282

5. N2-Acetyl-L-ornithine amidohydrolase, EC 3.5.1.14, 3.5.1.16
   H2O + N-Acetylornithine ⇌ Acetate + Ornithine  (cytosol)
   Genes: METIG_RS04560 and METIG_RS06175
   KEGG R00669

6. Carbamoyl-phosphate:L-ornithine carbamoyltransferase, EC 2.1.3.3
   Ornithine + Carbamoylphosphate → Phosphate + H+ + Citrulline  (cytosol)
   Genes: argF
   KEGG R01398

7. L-ornithine carboxy-lyase (putrescine-forming), EC 4.1.1.17
   Ornithine + H+ → CO2 + Putrescine  (cytosol)
   KEGG R00670

8. L-ornithine ammonia-lyase (cyclizing; L-proline-forming), EC 4.3.1.12
   Ornithine → NH3 + L-Proline  (cytosol)
   KEGG R00671

9. ATP:N-acetyl-L-glutamate 5-phosphotransferase, EC 2.7.2.8
   ATP + N-Acetyl-L-glutamate ⇌ ADP + n-acetylglutamyl-phosphate  (cytosol)
   Genes: argB
   KEGG R02649

10. N-acetyl-L-glutamate-5-semialdehyde:NADP+ 5-oxidoreductase (phosphrylating), EC 1.2.1.38
   NADPH + H+ + n-acetylglutamyl-phosphate → NADP + Phosphate + 2-Acetamido-5-oxopentanoate  (cytosol)
   Genes: argC
   KEGG R03443

11. Agmatine amidinohydrolase, EC 3.5.3.11
   H2O + Agmatine → Urea + Putrescine  (cytosol)
   Genes: speB
   KEGG R01157